A KEGG organism pathway
Organism: Kordia antarctica (Prokaryotes > Bacteria > Bacteroidota > Kordia)
Projected from a reference pathway through KEGG orthologs, so not all of it need apply to this organism.

Interactions and regulation (reference wiring, genes placed by orthology)
* nagZ_2 indirectly inhibits blaI group (blaI, mecI_1, mecI_2, IMCC3317_36740 [blaI]).
* beta-Lactam antibiotics inhibits mrcA, mrdA, spoVD and the complex of czcA_1/mdtC + mdtA_2 + bepC_1 group (bepC_1, bepC_2, bepC_3, IMCC3317_26550 [tolC]).
* beta-Lactam antibiotics activates mepM_2 group (mepM_2, IMCC3317_16230 [blaR1], IMCC3317_36470 [blaR1], IMCC3317_36730 [blaR1]).
* mepM_2 group inhibits blaI group.

Genes
* nagZ_2 (IMCC3317_43210): Beta-hexosaminidase [K01207; EC 3.2.1.52]
* mepM_2 (IMCC3317_04410): Murein DD-endopeptidase MepM [K02172]
* IMCC3317_16230: hypothetical protein [K02172]
* IMCC3317_36470: hypothetical protein [K02172]
* IMCC3317_36730: hypothetical protein [K02172]
* blaI (IMCC3317_04420): Penicillinase repressor [K02171]
* mecI_1 (IMCC3317_16220): Methicillin resistance regulatory protein MecI [K02171]
* mecI_2 (IMCC3317_36460): Methicillin resistance regulatory protein MecI [K02171]
* IMCC3317_36740: hypothetical protein [K02171]
* mdtA_2 (IMCC3317_38080): Multidrug resistance protein MdtA [K03585]
* czcA_1 (IMCC3317_15280): Cobalt-zinc-cadmium resistance protein CzcA [K18138]
* mdtC (IMCC3317_38040): Multidrug resistance protein MdtC [K18138]
* bepC_1 (IMCC3317_19840): Outer membrane efflux protein BepC [K12340]
* IMCC3317_26550: hypothetical protein [K12340]
* bepC_2 (IMCC3317_29590): Outer membrane efflux protein BepC [K12340]
* bepC_3 (IMCC3317_35810): Outer membrane efflux protein BepC [K12340]
* mrcA (IMCC3317_27680): Penicillin-binding protein 1A [K05366; EC 2.4.99.28, 3.4.16.4]
* mrdA (IMCC3317_23650): Penicillin-binding protein 2 [K05515; EC 3.4.16.4]
* spoVD (IMCC3317_37910): Stage V sporulation protein D [K03587; EC 3.4.16.4]

This pathway is beta-Lactam resistance - Kordia antarctica.
KEGG pathway kan01501
Class: Human Diseases > Drug resistance: antimicrobial

The beta-lactam antibiotics are the most widely used group of antibiotics, which exert their effect by interfering with the structural crosslinking of peptidoglycans in bacterial cell walls. Over the past decades, a rapid increase in the number of beta-lactam-resistant clinical isolates is observed. Bacterial resistance to beta-lactam antibiotics can be achieved by any of the following strategies: producing inactivating enzymes called beta-lactamases, altering the beta-lactam targets of penicillin-binding proteins (PBPs), reducing transport of beta-lactams into the periplasmic space via changes in porins, and using the mechanisms for exclusion of beta-lactams by way of efflux pumps. Resistance may result from intrinsic properties of organisms, through gene mutations, and through plasmid- and transposon-specified genes.
